L-lysine degradation via saccharopine pathway in Paraburkholderia acidiphila

Class: Amino-acid degradation. Proteins placed by automatic annotation (unreviewed entries).

Sub-pathway: glutaryl-CoA from L-lysine
Step 6 of 6: dihydrolipoyllysine-residue succinyltransferase (EC 2.3.1.61). Genes: odhB (FAZ97_08205, A0A7Z2G503)
  N(6)-[(R)-dihydrolipoyl]-L-lysyl-[protein] + succinyl-CoA = N(6)-[(R)-S(8)-succinyldihydrolipoyl]-L-lysyl-[protein] + CoA [RHEA:15213]
